L-leucine biosynthesis in Arthrobacter wenxiniae

Class: Amino-acid biosynthesis. Proteins placed by automatic annotation (unreviewed entries).

Sub-pathway: L-leucine from 3-methyl-2-oxobutanoate
Step 1 of 4: 2-isopropylmalate synthase (EC 2.3.3.13). Genes: leuA (G6034_18265, A0A7Y7IJY6)
  3-methyl-2-oxobutanoate + acetyl-CoA + H2O = (2S)-2-isopropylmalate + CoA + H(+) [RHEA:21524]
Step 2 of 4: 3-isopropylmalate dehydratase (EC 4.2.1.33). Genes: leuC (G6034_03285, A0A7Y7IEC8), leuD (G6034_03280, A0A7Y7IEE9)
  (2R,3S)-3-isopropylmalate = (2S)-2-isopropylmalate [RHEA:32287]
Step 3 of 4: 3-isopropylmalate dehydrogenase (EC 1.1.1.85). Genes: leuB (G6034_03380, A0A7Y7IEG5)
  (2R,3S)-3-isopropylmalate + NAD(+) = 4-methyl-2-oxopentanoate + CO2 + NADH [RHEA:32271]
Step 4 of 4: branched-chain-amino-acid transaminase (EC 2.6.1.42). Genes: G6034_03375 (A0A7Y7IEF0)
  L-leucine + 2-oxoglutarate = 4-methyl-2-oxopentanoate + L-glutamate [RHEA:18321]
  L-valine + 2-oxoglutarate = 3-methyl-2-oxobutanoate + L-glutamate [RHEA:24813]
  L-isoleucine + 2-oxoglutarate = (S)-3-methyl-2-oxopentanoate + L-glutamate [RHEA:24801]
